Polypeptide chain elongation in Floricoccus tropicus

Class: Protein biosynthesis. Proteins placed by automatic annotation (unreviewed entries).

Other members. Genes: efp (BG261_10250, A0A1E8GPQ8)
